A KEGG organism pathway
Organism: Pontibacter korlensis (Prokaryotes > Bacteria > Bacteroidota > Pontibacter)
Projected from a reference pathway through KEGG orthologs, so not all of it need apply to this organism.

## Reactions
- Palmitoyl-CoA => 3-Dehydrosphinganine. Palmitoyl-CoA + L-Serine <=> 3-Dehydrosphinganine + CoA + CO2 (R01281, EC 2.3.1.50). Catalysed by serine palmitoyltransferase: PKOR_15435.
- 3-Dehydrosphinganine => Oxidized ceramide. 3-Dehydrosphinganine + Acyl-CoA <=> Oxidized ceramide + CoA (R13552, EC 2.3.1.-). Catalysed by bacterial ceramide synthase: PKOR_15440.
- Oxidized ceramide <=> Dihydroceramide (R13564, EC 1.-.-.-). Catalysed by ceramide reductase: PKOR_15445.
- Glucosylceramide => N-Acylsphingosine. Glucosylceramide + H2O <=> D-Glucose + N-Acylsphingosine (R01498, EC 3.2.1.45). Catalysed by glucosylceramidase: PKOR_13640, PKOR_13645.
- Lactosylceramide => Glucosylceramide. Lactosylceramide + H2O <=> Glucosylceramide + D-Galactose (R03355, EC 3.2.1.23). Catalysed by beta-galactosidase: PKOR_01750, PKOR_02830.
- Gangliotriaosylceramide-II3 sulfate => Lactosylceramide sulfate. Gangliotriaosylceramide-II3 sulfate + H2O <=> Lactosylceramide sulfate + N-Acetyl-D-galactosamine (R12963, EC 3.2.1.52). Catalysed by hexosaminidase: PKOR_02990, PKOR_03015, PKOR_03590, PKOR_22940.
- Globoside => alpha-D-Galactosyl-(1->4)-beta-D-galactosyl-(1->4)-beta-D-glucosyl-(1<->1)-ceramide. alpha-D-Galactosyl-(1->4)-beta-D-galactosyl-(1->4)-beta-D-glucosyl-(1<->1)-ceramide + N-Acetyl-D-galactosamine <=> Globoside + H2O (R04184, EC 3.2.1.52). Catalysed by hexosaminidase: PKOR_02990, PKOR_03015, PKOR_03590, PKOR_22940.
- N-Acetyl-D-galactosaminyl-(N-acetylneuraminyl)-D-galactosyl-D-glucosylceramide => GM3. N-Acetyl-D-galactosaminyl-(N-acetylneuraminyl)-D-galactosyl-D-glucosylceramide + H2O <=> GM3 + N-Acetyl-D-galactosamine (R04586, EC 3.2.1.52). Catalysed by hexosaminidase: PKOR_02990, PKOR_03015, PKOR_03590, PKOR_22940.
- GA2 => Lactosylceramide. GA2 + H2O <=> Lactosylceramide + N-Acetyl-D-galactosamine (R03492, EC 3.2.1.52). Catalysed by hexosaminidase: PKOR_02990, PKOR_03015, PKOR_03590, PKOR_22940.
- D-Glucosylsphingosine => Sphingosine. D-Glucosylsphingosine + H2O <=> D-Glucose + Sphingosine (R13178, EC 3.2.1.45). Catalysed by glucosylceramidase: PKOR_13640, PKOR_13645.

Name of this pathway: Sphingolipid metabolism - Pontibacter korlensis
KEGG pathway pko00600
Class: Metabolism > Lipid metabolism
